Pentose phosphate pathway in Kribbella antiqua

Class: Carbohydrate degradation. Proteins placed by automatic annotation (unreviewed entries).

Sub-pathway: D-glyceraldehyde 3-phosphate and beta-D-fructose 6-phosphate from D-ribose 5-phosphate and D-xylulose 5-phosphate (non-oxidative stage)
Step 2 of 3: transaldolase (EC 2.2.1.2). Genes: tal (EV646_11341, A0A4R2IF33), tal (EV646_102109, A0A4R2J002)
  D-sedoheptulose 7-phosphate + D-glyceraldehyde 3-phosphate = D-erythrose 4-phosphate + beta-D-fructose 6-phosphate [RHEA:17053]

Sub-pathway: D-ribulose 5-phosphate from D-glucose 6-phosphate (oxidative stage)
Step 1 of 3: glucose-6-phosphate dehydrogenase (NADP(+)) (EC 1.1.1.49); glucose-6-phosphate dehydrogenase [NAD(P)(+)] (EC 1.1.1.363). Genes: zwf (EV646_110316, A0A4R2II12), zwf (EV646_102111, A0A4V2S4Z0)
  D-glucose 6-phosphate + NADP(+) = 6-phospho-D-glucono-1,5-lactone + NADPH + H(+) [RHEA:15841]
Step 2 of 3: 6-phosphogluconolactonase (EC 3.1.1.31). Genes: pgl (EV646_102113, A0A4R2IYG3)
  6-phospho-D-glucono-1,5-lactone + H2O = 6-phospho-D-gluconate + H(+) [RHEA:12556]
Step 3 of 3: phosphogluconate dehydrogenase (NADP(+)-dependent, decarboxylating) (EC 1.1.1.44). Genes: EV646_117163 (A0A4R2I979)
  6-phospho-D-gluconate + NADP(+) = D-ribulose 5-phosphate + CO2 + NADPH [RHEA:10116]
